Pathway: Folate biosynthesis - Halobacterium noricense
KEGG pathway hno00790
Organism: Halobacterium noricense (Prokaryotes > Archaea > Methanobacteriota > Halobacterium)
The steps and any description are KEGG's general ones. This genome's genes are matched to them by orthology.
Class: Metabolism > Metabolism of cofactors and vitamins

[Molybdenum cofactor biosynthesis, GTP => molybdenum cofactor (module M00880, complete in this genome)]
1) GTP => (8S)-3',8-Cyclo-7,8-dihydroguanosine 5'-triphosphate. GTP + S-Adenosyl-L-methionine + Reduced acceptor <=> (8S)-3',8-Cyclo-7,8-dihydroguanosine 5'-triphosphate + 5'-Deoxyadenosine + L-Methionine + Acceptor (R09394, EC 4.1.99.22). Catalysed by GTP 3',8-cyclase: moaA (LT974_11020).
2) (8S)-3',8-Cyclo-7,8-dihydroguanosine 5'-triphosphate => Precursor Z. (8S)-3',8-Cyclo-7,8-dihydroguanosine 5'-triphosphate + H2O <=> Precursor Z + Diphosphate (R11372, EC 4.6.1.17). Catalysed by cyclic pyranopterin monophosphate synthase: moaC (LT974_09845).
3) Precursor Z => Molybdopterin. Precursor Z + 2 Thiocarboxy-[sulfur-carrier protein] <=> Molybdopterin + 2 Sulfur-carrier protein (R09395, EC 2.8.1.12). Catalysed by molybdopterin synthase catalytic subunit: LT974_13405.
4) Molybdopterin => Adenylated molybdopterin. ATP + Molybdopterin <=> Diphosphate + Adenylated molybdopterin (R09726, EC 2.7.7.75). Catalysed by molybdopterin adenylyltransferase: LT974_12585.
5) Adenylated molybdopterin => Molybdoenzyme molybdenum cofactor. Adenylated molybdopterin + Molybdate <=> Molybdoenzyme molybdenum cofactor + AMP + H2O (R09735, EC 2.10.1.1). Catalysed by molybdopterin molybdotransferase: LT974_12255, LT974_12260.

[Further reactions]
- 7,8-Dihydroneopterin => 6-(Hydroxymethyl)-7,8-dihydropterin. 7,8-Dihydroneopterin <=> Glycolaldehyde + 6-(Hydroxymethyl)-7,8-dihydropterin (R03504, EC 4.1.2.25). Catalysed by dihydroneopterin aldolase: LT974_01495.
- 6-(Hydroxymethyl)-7,8-dihydropterin => 6-Hydroxymethyl-7,8-dihydropterin diphosphate. ATP + 6-(Hydroxymethyl)-7,8-dihydropterin <=> AMP + 6-Hydroxymethyl-7,8-dihydropterin diphosphate (R03503, EC 2.7.6.3). Catalysed by 2-amino-4-hydroxy-6-hydroxymethyldihydropteridine diphosphokinase: LT974_07540.
- 6-(Hydroxymethyl)-7,8-dihydropterin => Dihydropteroate. 6-(Hydroxymethyl)-7,8-dihydropterin + 4-Aminobenzoate <=> Dihydropteroate + H2O (R03066, EC 2.5.1.15). Catalysed by dihydropteroate synthase: folP (LT974_07535); dihydrofolate synthase / dihydropteroate synthase: folP (LT974_02845).
- 6-Hydroxymethyl-7,8-dihydropterin diphosphate => Dihydropteroate. 6-Hydroxymethyl-7,8-dihydropterin diphosphate + 4-Aminobenzoate <=> Diphosphate + Dihydropteroate (R03067, EC 2.5.1.15). Catalysed by dihydropteroate synthase: folP; dihydrofolate synthase / dihydropteroate synthase: folP.
- Dihydropteroate => Dihydrofolate. ATP + Dihydropteroate + L-Glutamate <=> ADP + Orthophosphate + Dihydrofolate (R02237, EC 6.3.2.12). Catalysed by dihydrofolate synthase / dihydropteroate synthase: folP.
- GTP => 7,8-Dihydroneopterin 2',3'-cyclic phosphate. GTP + H2O <=> 7,8-Dihydroneopterin 2',3'-cyclic phosphate + Formate + Diphosphate (R10348, EC 3.5.4.39). Catalysed by GTP cyclohydrolase IV: mptA (LT974_12945).
- 4a-Hydroxytetrahydrobiopterin => Dihydrobiopterin. 4a-Hydroxytetrahydrobiopterin <=> Dihydrobiopterin + H2O (R04734, EC 4.2.1.96). Catalysed by 4a-hydroxytetrahydrobiopterin dehydratase: LT974_12275.
- Molybdoenzyme molybdenum cofactor => Guanylyl molybdenum cofactor. Molybdoenzyme molybdenum cofactor + GTP <=> Guanylyl molybdenum cofactor + Diphosphate (R11581, EC 2.7.7.77). Catalysed by molybdenum cofactor guanylyltransferase: LT974_04395, LT974_05280.
- 5-Phospho-alpha-D-ribose 1-diphosphate + 4-Hydroxybenzoate => 4-(beta-D-Ribofuranosyl)phenol 5'-phosphate. 5-Phospho-alpha-D-ribose 1-diphosphate + 4-Hydroxybenzoate <=> 4-(beta-D-Ribofuranosyl)phenol 5'-phosphate + CO2 + Diphosphate (R11102, EC 2.4.2.54). Catalysed by beta-ribofuranosylaminobenzene 5'-phosphate synthase: LT974_12090.

[Modules complete in this genome]
- Molybdenum cofactor biosynthesis, GTP => molybdenum cofactor (M00880)
